KDO(2)-lipid A biosynthesis in Acinetobacter venetianus RAG-1 = CIP 110063

Class: Glycolipid biosynthesis. Proteins placed by automatic annotation (unreviewed entries).

Sub-pathway: KDO(2)-lipid A from CMP-3-deoxy-D-manno-octulosonate and lipid IV(A)
Step 3 of 4: Kdo2-lipid IVA acyltransferase (EC 2.3.1.241). Genes: lpxL (F959_00258, N8YPS1)
  an alpha-Kdo-(2->4)-alpha-Kdo-(2->6)-lipid IVA + a fatty acyl-[ACP] = an alpha-Kdo-(2->4)-alpha-Kdo-(2->6)-(acyl)-lipid IVA + holo-[ACP] [RHEA:69396]

Not placed at a step:
Other members. Genes: acpP (F959_02797, N8YHG8), acpP (F959_02796, N8YHT5), acpP (F959_02795, N8ZXJ7)
